Cell cycle organisation > mitosis and meiosis > chromatin condensation > condensin I complex > component CAP-G
Citrus clementina, MapMan bin assignment (PLAZA 5.0)

Identifier: 13.3.1.2.2
Parent bin: Cell cycle organisation > mitosis and meiosis > chromatin condensation > condensin I complex

Genes assigned to this bin (1):
- LOC18039124 (condensin complex subunit 3)
